Purine metabolism - Mycolicibacter heraklionensis
KEGG pathway mher00230
Organism: Mycolicibacter heraklionensis (Prokaryotes > Bacteria > Actinomycetota > Mycolicibacter)
Derived from the reference map by orthology, which does not show that the pathway is active here.
Class: Metabolism > Nucleotide metabolism

De novo purine biosynthesis, PRPP + glutamine => IMP (module M00048, complete in this genome):
1) 5-Phospho-alpha-D-ribose 1-diphosphate + L-Glutamine => 5-Phosphoribosylamine. 5-Phosphoribosylamine + Diphosphate + L-Glutamate <=> L-Glutamine + 5-Phospho-alpha-D-ribose 1-diphosphate + H2O (R01072, EC 2.4.2.14). Catalysed by amidophosphoribosyltransferase: purF (K3U94_20155).
2) 5-Phosphoribosylamine => 5'-Phosphoribosylglycinamide. ATP + 5-Phosphoribosylamine + Glycine <=> ADP + Orthophosphate + 5'-Phosphoribosylglycinamide (R04144, EC 6.3.4.13). Catalysed by phosphoribosylamine---glycine ligase: purD (K3U94_20295).
3) 5'-Phosphoribosylglycinamide => 5'-Phosphoribosyl-N-formylglycinamide. 10-Formyltetrahydrofolate + 5'-Phosphoribosylglycinamide <=> Tetrahydrofolate + 5'-Phosphoribosyl-N-formylglycinamide (R04325, EC 2.1.2.2). Catalysed by phosphoribosylglycinamide formyltransferase 1: purN (K3U94_04935). Alternatively: Formate + ATP + 5'-Phosphoribosylglycinamide <=> ADP + Orthophosphate + 5'-Phosphoribosyl-N-formylglycinamide (R06974, EC 6.3.1.21). Catalysed by phosphoribosylglycinamide formyltransferase 2: purT (K3U94_02130).
4) 5'-Phosphoribosyl-N-formylglycinamide => 2-(Formamido)-N1-(5'-phosphoribosyl)acetamidine. ATP + 5'-Phosphoribosyl-N-formylglycinamide + L-Glutamine + H2O <=> ADP + Orthophosphate + 2-(Formamido)-N1-(5'-phosphoribosyl)acetamidine + L-Glutamate (R04463, EC 6.3.5.3). Catalysed by phosphoribosylformylglycinamidine synthase subunit PurS: purS (K3U94_20200); phosphoribosylformylglycinamidine synthase subunit PurQ / glutaminase: purQ (K3U94_20195); phosphoribosylformylglycinamidine synthase subunit PurL: purL (K3U94_20175).
5) 2-(Formamido)-N1-(5'-phosphoribosyl)acetamidine => Aminoimidazole ribotide. ATP + 2-(Formamido)-N1-(5'-phosphoribosyl)acetamidine <=> ADP + Orthophosphate + Aminoimidazole ribotide (R04208, EC 6.3.3.1). Catalysed by phosphoribosylformylglycinamidine cyclo-ligase: purM (K3U94_20085).
6) Aminoimidazole ribotide => 5-Carboxyamino-1-(5-phospho-D-ribosyl)imidazole. ATP + Aminoimidazole ribotide + HCO3- <=> ADP + Orthophosphate + 5-Carboxyamino-1-(5-phospho-D-ribosyl)imidazole (R07404, EC 6.3.4.18). Catalysed by 5-(carboxyamino)imidazole ribonucleotide synthase: K3U94_17150.
7) 5-Carboxyamino-1-(5-phospho-D-ribosyl)imidazole <=> 1-(5-Phospho-D-ribosyl)-5-amino-4-imidazolecarboxylate (R07405, EC 5.4.99.18). Catalysed by 5-(carboxyamino)imidazole ribonucleotide mutase: purE (K3U94_17145).
8) 1-(5-Phospho-D-ribosyl)-5-amino-4-imidazolecarboxylate <=> 1-(5'-Phosphoribosyl)-5-amino-4-(N-succinocarboxamide)-imidazole. ATP + 1-(5-Phospho-D-ribosyl)-5-amino-4-imidazolecarboxylate + L-Aspartate <=> ADP + Orthophosphate + 1-(5'-Phosphoribosyl)-5-amino-4-(N-succinocarboxamide)-imidazole (R04591, EC 6.3.2.6). Catalysed by phosphoribosylaminoimidazole-succinocarboxamide synthase: K3U94_20235.
9) 1-(5'-Phosphoribosyl)-5-amino-4-(N-succinocarboxamide)-imidazole <=> 1-(5'-Phosphoribosyl)-5-amino-4-imidazolecarboxamide. 1-(5'-Phosphoribosyl)-5-amino-4-(N-succinocarboxamide)-imidazole <=> Fumarate + 1-(5'-Phosphoribosyl)-5-amino-4-imidazolecarboxamide (R04559, EC 4.3.2.2). Catalysed by adenylosuccinate lyase: purB (K3U94_20250).
10) 1-(5'-Phosphoribosyl)-5-amino-4-imidazolecarboxamide => 1-(5'-Phosphoribosyl)-5-formamido-4-imidazolecarboxamide. 10-Formyltetrahydrofolate + 1-(5'-Phosphoribosyl)-5-amino-4-imidazolecarboxamide <=> Tetrahydrofolate + 1-(5'-Phosphoribosyl)-5-formamido-4-imidazolecarboxamide (R04560, EC 2.1.2.3). Catalysed by phosphoribosylaminoimidazolecarboxamide formyltransferase / IMP cyclohydrolase: purH (K3U94_04940).
11) 1-(5'-Phosphoribosyl)-5-formamido-4-imidazolecarboxamide <=> IMP. IMP + H2O <=> 1-(5'-Phosphoribosyl)-5-formamido-4-imidazolecarboxamide (R01127, EC 3.5.4.10). Catalysed by phosphoribosylaminoimidazolecarboxamide formyltransferase / IMP cyclohydrolase: purH.

Guanine ribonucleotide biosynthesis, IMP => GDP,GTP (module M00050, complete in this genome):
1) IMP => Xanthosine 5'-phosphate. IMP + NAD+ + H2O <=> Xanthosine 5'-phosphate + NADH + H+ (R01130, EC 1.1.1.205). Catalysed by IMP dehydrogenase: K3U94_18155, guaB (K3U94_18160).
2) Xanthosine 5'-phosphate => GMP. ATP + Xanthosine 5'-phosphate + Ammonia <=> AMP + Diphosphate + GMP (R01230, EC 6.3.5.2). Catalysed by GMP synthase (glutamine-hydrolysing): guaA (K3U94_18125). Alternatively: ATP + Xanthosine 5'-phosphate + L-Glutamine + H2O <=> AMP + Diphosphate + GMP + L-Glutamate (R01231, EC 6.3.5.2). Catalysed by GMP synthase (glutamine-hydrolysing): guaA.
3) GMP <=> GDP. ATP + GMP <=> ADP + GDP (R00332, EC 2.7.4.8). Catalysed by guanylate kinase: gmk (K3U94_13070).
4) GDP <=> GTP. ATP + GDP <=> ADP + GTP (R00330, EC 2.7.4.6). Catalysed by nucleoside-diphosphate kinase: ndk (K3U94_08020).

Adenine ribonucleotide biosynthesis, IMP => ADP,ATP (module M00049, complete in this genome):
1) IMP => N6-(1,2-Dicarboxyethyl)-AMP. GTP + IMP + L-Aspartate <=> GDP + Orthophosphate + N6-(1,2-Dicarboxyethyl)-AMP (R01135, EC 6.3.4.4). Catalysed by adenylosuccinate synthase: K3U94_02110.
2) N6-(1,2-Dicarboxyethyl)-AMP => AMP. N6-(1,2-Dicarboxyethyl)-AMP <=> Fumarate + AMP (R01083, EC 4.3.2.2). Catalysed by adenylosuccinate lyase: purB.
3) AMP <=> ADP. ATP + AMP <=> 2 ADP (R00127, EC 2.7.4.3). Catalysed by adenylate kinase: K3U94_18805.
4) ADP <=> ATP. ATP + NDP <=> ADP + Nucleoside triphosphate (R00331, EC 2.7.4.6). Catalysed by nucleoside-diphosphate kinase: ndk.

Deoxyribonucleotide biosynthesis, ADP/GDP/CDP/UDP => dATP/dGTP/dCTP/dUTP (module M00053, complete in this genome):
1) ADP => dADP. dADP + Thioredoxin disulfide + H2O <=> Thioredoxin + ADP (R02017, EC 1.17.4.1). Catalysed by ribonucleoside-diphosphate reductase alpha chain: nrdE (K3U94_15975); ribonucleoside-diphosphate reductase beta chain: nrdF (K3U94_15925).
2) dADP <=> dATP. ATP + dADP <=> ADP + dATP (R01137, EC 2.7.4.6). Catalysed by nucleoside-diphosphate kinase: ndk.
3) New starting compound: GDP => dGDP. dGDP + Thioredoxin disulfide + H2O <=> GDP + Thioredoxin (R02019, EC 1.17.4.1). Catalysed by ribonucleoside-diphosphate reductase alpha chain: nrdE; ribonucleoside-diphosphate reductase beta chain: nrdF.
4) dGDP <=> dGTP. ATP + dGDP <=> ADP + dGTP (R01857, EC 2.7.4.6). Catalysed by nucleoside-diphosphate kinase: ndk.
5) New starting compound: CDP => dCDP. dCDP + Thioredoxin disulfide + H2O <=> Thioredoxin + CDP (R02024, EC 1.17.4.1). Catalysed by ribonucleoside-diphosphate reductase alpha chain: nrdE; ribonucleoside-diphosphate reductase beta chain: nrdF.
6) dCDP => dCTP. ATP + dCDP <=> ADP + dCTP (R02326, EC 2.7.4.6). Catalysed by nucleoside-diphosphate kinase: ndk.
7) New starting compound: UDP => dUDP. dUDP + Thioredoxin disulfide + H2O <=> Thioredoxin + UDP (R02018, EC 1.17.4.1). Catalysed by ribonucleoside-diphosphate reductase alpha chain: nrdE; ribonucleoside-diphosphate reductase beta chain: nrdF.
8) dUDP => dUTP. ATP + dUDP <=> ADP + dUTP (R02331, EC 2.7.4.6). Catalysed by nucleoside-diphosphate kinase: ndk.

Further reactions:
- Adenosine => Inosine. Adenosine + H2O <=> Inosine + Ammonia (R01560, EC 3.5.4.4). Catalysed by adenosine deaminase: K3U94_17695; purine-nucleoside/S-methyl-5'-thioadenosine phosphorylase / adenosine deaminase: pgeF (K3U94_09670).
- Inosine <=> Hypoxanthine. Inosine + Orthophosphate <=> Hypoxanthine + alpha-D-Ribose 1-phosphate (R01863, EC 2.4.2.1). Catalysed by purine-nucleoside phosphorylase: K3U94_17645; purine-nucleoside/S-methyl-5'-thioadenosine phosphorylase / adenosine deaminase: pgeF.
- Guanosine <=> Guanine. Guanosine + Orthophosphate <=> Guanine + alpha-D-Ribose 1-phosphate (R02147, EC 2.4.2.1). Catalysed by purine-nucleoside phosphorylase: K3U94_17645; purine-nucleoside/S-methyl-5'-thioadenosine phosphorylase / adenosine deaminase: pgeF.
- D-Ribose 5-phosphate => 5-Phospho-alpha-D-ribose 1-diphosphate. ATP + D-Ribose 5-phosphate <=> AMP + 5-Phospho-alpha-D-ribose 1-diphosphate (R01049, EC 2.7.6.1). Catalysed by ribose-phosphate pyrophosphokinase: K3U94_05360.
- 1-(5'-Phosphoribosyl)-5-amino-4-imidazolecarboxamide <=> 5-Amino-4-imidazolecarboxyamide. 1-(5'-Phosphoribosyl)-5-amino-4-imidazolecarboxamide + Diphosphate <=> 5-Amino-4-imidazolecarboxyamide + 5-Phospho-alpha-D-ribose 1-diphosphate (R04378, EC 2.4.2.7). Catalysed by adenine phosphoribosyltransferase: K3U94_13380.
- Hypoxanthine => IMP. IMP + Diphosphate <=> Hypoxanthine + 5-Phospho-alpha-D-ribose 1-diphosphate (R01132, EC 2.4.2.8). Catalysed by hypoxanthine phosphoribosyltransferase: hpt (K3U94_21345).
- Adenine <=> Deoxyadenosine. Deoxyadenosine + Orthophosphate <=> Adenine + 2-Deoxy-D-ribose 1-phosphate (R02557, EC 2.4.2.1). Catalysed by purine-nucleoside phosphorylase: K3U94_17645.
- dAMP <=> dADP. ATP + dAMP <=> ADP + dADP (R01547, EC 2.7.4.3). Catalysed by adenylate kinase: K3U94_18805.
- Deoxyadenosine => Deoxyinosine. Deoxyadenosine + H2O <=> Deoxyinosine + Ammonia (R02556, EC 3.5.4.4). Catalysed by adenosine deaminase: K3U94_17695.
- Deoxyinosine <=> Hypoxanthine. Deoxyinosine + Orthophosphate <=> Hypoxanthine + 2-Deoxy-D-ribose 1-phosphate (R02748, EC 2.4.2.1). Catalysed by purine-nucleoside phosphorylase: K3U94_17645.
- AMP <=> Adenine. AMP + Diphosphate <=> Adenine + 5-Phospho-alpha-D-ribose 1-diphosphate (R00190, EC 2.4.2.7). Catalysed by adenine phosphoribosyltransferase: K3U94_13380.
- Inosine => Hypoxanthine. Inosine + H2O <=> Hypoxanthine + D-Ribose (R01770, EC 3.2.2.1). Catalysed by purine nucleosidase: K3U94_18095.
- Adenosine <=> AMP. ATP + Adenosine <=> ADP + AMP (R00185, EC 2.7.1.20). Catalysed by adenosine kinase: K3U94_09430.
- Adenosine => Adenine. Adenosine + H2O <=> Adenine + D-Ribose (R01245, EC 3.2.2.1). Catalysed by purine nucleosidase: K3U94_18095.
- Adenosine <=> Adenine. Adenosine + Orthophosphate <=> Adenine + alpha-D-Ribose 1-phosphate (R01561, EC 2.4.2.1). Catalysed by purine-nucleoside phosphorylase: K3U94_17645; purine-nucleoside/S-methyl-5'-thioadenosine phosphorylase / adenosine deaminase: pgeF.
- Xanthine => Xanthosine 5'-phosphate. Xanthosine 5'-phosphate + Diphosphate <=> Xanthine + 5-Phospho-alpha-D-ribose 1-diphosphate (R02142, EC 2.4.2.8). Catalysed by hypoxanthine phosphoribosyltransferase: hpt.
- Xanthosine => Xanthine. Xanthosine + H2O <=> Xanthine + D-Ribose (R02143, EC 3.2.2.1). Catalysed by purine nucleosidase: K3U94_18095.
- Xanthosine <=> Xanthine. Xanthosine + Orthophosphate <=> Xanthine + alpha-D-Ribose 1-phosphate (R02297, EC 2.4.2.1). Catalysed by purine-nucleoside phosphorylase: K3U94_17645.
- ADP => P1,P4-Bis(5'-adenosyl)tetraphosphate. ADP + ATP <=> Orthophosphate + P1,P4-Bis(5'-adenosyl)tetraphosphate (R00126, EC 2.7.7.53). Catalysed by ATP adenylyltransferase: K3U94_13585.
- ATP => AMP. ATP + H2O <=> AMP + Diphosphate (R00087, EC 3.6.1.9). Catalysed by nucleoside triphosphate diphosphatase: K3U94_05395.
- ATP => 3',5'-Cyclic AMP. ATP <=> 3',5'-Cyclic AMP + Diphosphate (R00089, EC 4.6.1.1). Catalysed by adenylate cyclase: K3U94_21495, K3U94_05915, K3U94_06875, K3U94_12005, K3U94_16980.
- GMP => IMP. IMP + Ammonia + NADP+ <=> GMP + NADPH + H+ (R01134, EC 1.7.1.7). Catalysed by GMP reductase: K3U94_11070.
- Guanosine => Guanine. Guanosine + H2O <=> Guanine + D-Ribose (R01677, EC 3.2.2.1). Catalysed by purine nucleosidase: K3U94_18095.
- Guanine => GMP. GMP + Diphosphate <=> Guanine + 5-Phospho-alpha-D-ribose 1-diphosphate (R01229, EC 2.4.2.8). Catalysed by hypoxanthine phosphoribosyltransferase: hpt.
- dGTP => dGMP. dGTP + H2O <=> dGMP + Diphosphate (R01855, EC 3.6.1.-). Catalysed by XTP/dITP diphosphohydrolase: K3U94_07500.
- dGMP <=> dGDP. ATP + dGMP <=> ADP + dGDP (R02090, EC 2.7.4.8). Catalysed by guanylate kinase: gmk.
- N6-Succino-2-amino-2'-deoxyadenylate => dZMP. N6-Succino-2-amino-2'-deoxyadenylate <=> dZMP + Fumarate (R12851, EC 4.3.2.2). Catalysed by adenylosuccinate lyase: purB.
- dZMP => dZDP. dZMP + ATP <=> dZDP + ADP (R12852, EC 2.7.4.8). Catalysed by guanylate kinase: gmk.
- dZDP => dZTP. dZDP + ATP <=> dZTP + ADP (R12853, EC 2.7.4.6). Catalysed by nucleoside-diphosphate kinase: ndk.
- Deoxyguanosine <=> Guanine. Deoxyguanosine + Orthophosphate <=> Guanine + 2-Deoxy-D-ribose 1-phosphate (R01969, EC 2.4.2.1). Catalysed by purine-nucleoside phosphorylase: K3U94_17645.
- dGTP => Deoxyguanosine. dGTP + H2O <=> Deoxyguanosine + Triphosphate (R01856, EC 3.1.5.1). Catalysed by dGTPase: K3U94_08650.
- GTP => GMP. GTP + H2O <=> GMP + Diphosphate (R00426, EC 3.6.1.9). Catalysed by nucleoside triphosphate diphosphatase: K3U94_05395.
- GTP => Guanosine 3'-diphosphate 5'-triphosphate. ATP + GTP <=> AMP + Guanosine 3'-diphosphate 5'-triphosphate (R00429, EC 2.7.6.5). Catalysed by GTP diphosphokinase / guanosine-3',5'-bis(diphosphate) 3'-diphosphatase: K3U94_13375.
- Guanosine 3'-diphosphate 5'-triphosphate <=> Guanosine 3',5'-bis(diphosphate). Guanosine 3'-diphosphate 5'-triphosphate + H2O <=> Guanosine 3',5'-bis(diphosphate) + Orthophosphate (R03409, EC 3.6.1.11, 3.6.1.40). Catalysed by exopolyphosphatase / guanosine-5'-triphosphate,3'-diphosphate pyrophosphatase: K3U94_05525.
- Guanosine 3',5'-bis(diphosphate) <=> GDP. Guanosine 3',5'-bis(diphosphate) + H2O <=> GDP + Diphosphate (R00336, EC 3.1.7.2). Catalysed by GTP diphosphokinase / guanosine-3',5'-bis(diphosphate) 3'-diphosphatase: K3U94_13375.
- GTP => 3',5'-Cyclic GMP. GTP <=> 3',5'-Cyclic GMP + Diphosphate (R00434, EC 4.6.1.1). Catalysed by adenylate cyclase: K3U94_21495, K3U94_05915, K3U94_06875, K3U94_12005, K3U94_16980.
- IDP <=> ITP. ATP + IDP <=> ADP + ITP (R00722, EC 2.7.4.6). Catalysed by nucleoside-diphosphate kinase: ndk.
- ITP => IMP. ITP + H2O <=> IMP + Diphosphate (R00720, EC 3.6.1.66). Catalysed by XTP/dITP diphosphohydrolase: K3U94_07500; nucleoside triphosphate diphosphatase: K3U94_05395.
- XTP => Xanthosine 5'-phosphate. XTP + H2O <=> Xanthosine 5'-phosphate + Diphosphate (R02720, EC 3.6.1.66). Catalysed by XTP/dITP diphosphohydrolase: K3U94_07500.
- dIDP <=> dITP. ATP + dIDP <=> ADP + dITP (R03530, EC 2.7.4.6). Catalysed by nucleoside-diphosphate kinase: ndk.
- dITP => 2'-Deoxyinosine 5'-phosphate. dITP + H2O <=> 2'-Deoxyinosine 5'-phosphate + Diphosphate (R03531, EC 3.6.1.66). Catalysed by XTP/dITP diphosphohydrolase: K3U94_07500.
- Sulfate => Adenylyl sulfate. ATP + Sulfate <=> Diphosphate + Adenylyl sulfate (R00529, EC 2.7.7.4). Catalysed by bifunctional enzyme CysN/CysC: cysC (K3U94_07150); sulfate adenylyltransferase subunit 2: cysD (K3U94_07145).
- Adenylyl sulfate => 3'-Phosphoadenylyl sulfate. ATP + Adenylyl sulfate <=> ADP + 3'-Phosphoadenylyl sulfate (R00509, EC 2.7.1.25). Catalysed by bifunctional enzyme CysN/CysC: cysC.
- Adenylyl sulfate => P1,P4-Bis(5'-adenosyl)tetraphosphate. Adenylyl sulfate + ATP <=> Sulfate + P1,P4-Bis(5'-adenosyl)tetraphosphate (R01618, EC 2.7.7.53). Catalysed by ATP adenylyltransferase: K3U94_13585.

Modules complete in this genome:
- De novo purine biosynthesis, PRPP + glutamine => IMP (M00048)
- Adenine ribonucleotide biosynthesis, IMP => ADP,ATP (M00049)
- Guanine ribonucleotide biosynthesis, IMP => GDP,GTP (M00050)
- Deoxyribonucleotide biosynthesis, ADP/GDP/CDP/UDP => dATP/dGTP/dCTP/dUTP (M00053)
- PRPP biosynthesis, ribose-5P => PRPP (M00005)
